CMP-3-deoxy-D-manno-octulosonate biosynthesis in Zhongshania aliphaticivorans

Class: Nucleotide-sugar biosynthesis. Proteins placed by automatic annotation (unreviewed entries).

Sub-pathway: CMP-3-deoxy-D-manno-octulosonate from 3-deoxy-D-manno-octulosonate and CTP
Step 1 of 1: 3-deoxy-manno-octulosonate cytidylyltransferase (EC 2.7.7.38). Genes: kdsB (IHBHHGIJ_01533, A0A5S9QN26)
  3-deoxy-alpha-D-manno-oct-2-ulosonate + CTP = CMP-3-deoxy-beta-D-manno-octulosonate + diphosphate [RHEA:23448]
